L-histidine biosynthesis in Staphylococcus saprophyticus subsp. saprophyticus ATCC 15305 = NCTC 7292

Class: Amino-acid biosynthesis. Proteins placed by automatic annotation (unreviewed entries).

Sub-pathway: L-histidine from 5-phospho-alpha-D-ribose 1-diphosphate
Step 3 of 9: phosphoribosyl-AMP cyclohydrolase (EC 3.5.4.19); phosphoribosyl-ATP diphosphatase (EC 3.6.1.31). Genes: hisI (SSP0423, Q4A050)
  1-(5-phospho-beta-D-ribosyl)-5'-AMP + H2O = 1-(5-phospho-beta-D-ribosyl)-5-[(5-phospho-beta-D-ribosylamino)methylideneamino]imidazole-4-carboxamide [RHEA:20049]
  1-(5-phospho-beta-D-ribosyl)-ATP + H2O = 1-(5-phospho-beta-D-ribosyl)-5'-AMP + diphosphate + H(+) [RHEA:22828]
